Organism: Helicobacter cinaedi CCUG 18818 = ATCC BAA-847
Category: Metabolic
Propagated by homology from PW002028

Summary:
The biosynthesis of thiamin begins with a PRPP being degraded by reacting with a water molecule and an L-glutamine through a amidophosphoribosyl transferase resulting in the release of an L-glutamate, a diphosphate and a 5-phospho-beta-d-ribosylamine(PRA). The latter compound, PRA, is further degrade through a phosphoribosylamine glycine ligase by reacting with a glycine and an ATP. This reaction results in the release of a hydrogen ion, an ADP, a phosphate and a N1-(5-phospho-beta-d-ribosyl)glycinamide(GAR). GAR can be metabolized by two different phosphoribosylglycinamide formyltransferase. GAR reacts with a N10-formyl tetrahydrofolate, in this case 10-formyl-tetrahydrofolate mono-L-glutamate, through a phosphoribosylglycinamide formyltransferase 1 resulting in the release of a hydroge ion, a tetrahydrofolate and a N2-formyl-N1-(5-phospho-Beta-D-ribosyl)glycinamide(FGAR). On the other hand, GAR can react with a formate and an ATP molecule through a phosphoribosylglycinamide formyltransferase 2 resulting in a release of a ADP, a phosphate, a hydrogen ion and a FGAR. The FGAR compound gets degraded by interacting with a water molecule, an L-glutamine and an ATP molecule thorugh a phosphoribosylformylglycinamide synthase resulting in the release of a L-glutamate, a phosphate, an ADP molecule, a hydrogen ion and a 2-(formamido)-N1-(5-phopho-Beta-D-ribosyl)acetamidine (FGAM). This compound is further degraded by reacting with an ATP molecule through a phosphoribosylformylglycinamide cyclo-ligase resulting in the release of a phosphate, an ADP, a hydrogen ion and a 5-amino-1-(5-phospho-beta-d-ribosyl)imidazole (AIR). The AIR molecule is degraded by reacting with a S-adenosyl-L-methionine through a HMP-P synthase resulting in the release of 3 hydrogen ions, a carbon monoxide, a formate molecule, L-methionine, 5'-deoxyadenosine and 4- amino-2-methyl-5-phophomethylpyrimidine (HMP-P). This resulting compound is phosphorylated thorugh a ATP driven phosphohydroxymethylpyrimidine kinase resulting in the release of an ADP and 4-amino-2-methyl-5-diphosphomethylpyrimidine (HMP-PP). The resulting compound interacts with a thiazole tautomer and 2 hydrogen ion through a Thiamine phosphate synthase resulting in the release of a pyrophosphate, a carbon dioxide molecule and Thiamin phosphate. This compound is phosphorylated through an ATP driven thiamin monophosphate kinase resulting in a release of an ADP and a thiamin diphosphate.

Reactions among these elements:
1. 5-Phosphoribosylamine + Pyrophosphate + L-Glutamic acid <=> L-Glutamine + Phosphoribosyl pyrophosphate + Water; catalyst: Amidophosphoribosyltransferase, amidophosphoribosyl transferase

Proteins:
Amidophosphoribosyltransferase; Phosphoribosylamine--glycine ligase; Phosphoribosylglycinamide formyltransferase; Phosphoribosylformylglycinamidine synthase; Phosphoribosylformylglycinamidine cyclo-ligase; Phosphomethylpyrimidine synthase; Thiamine-phosphate synthase; Kinase; Aminotransferase

Genes in the diagram:
purF, purD, purN, purL, purM, thiC, thiE, HCBAA847_1041, carB

Compounds and other labels in the diagram:
10-formyl-tetrahydrofolate mono-L-glutamate; 2-((2R,5Z)-2-Carboxy-4-methylthiazol-5(2H)-ylidene)ethyl phosphate; 2-(Formamido)-N1-(5-phospho-D-ribosyl)acetamidine; 4-amino-2-methyl-5-diphosphomethylpyrimidine; 4-amino-2-methyl-5-phosphomethylpyrimidine; 5'-Deoxyadenosine; 5'-Phosphoribosyl-N-formylglycinamide; 5-Aminoimidazole ribonucleotide; 5-Phosphoribosylamine; Adenosine diphosphate; Adenosine triphosphate; amidophosphoribosyltransferase; Carbon dioxide; Carbon monoxide; D-Glutamine; Formic acid; Glycine; Hydrogen Ion; L-Glutamic acid; L-Glutamine; L-Methionine; Magnesium; N1-(5-phospho-β-D-ribosyl)glycinamide; NADH; NADPH; Phosphate; Phosphoribosyl pyrophosphate; Potassium; Pyrophosphate; S-Adenosylmethionine; tetrahydropteroyl mono-L-glutamate; Thiamine monophosphate; Thiamine pyrophosphate; Water

Pathway: Thiamine Pyrophosphate Biosynthesis (PW492191)